Organism: Desulfovibrio subterraneus. Proteins placed by automatic annotation (unreviewed entries).

Sub-pathway: dimethylallyl diphosphate from (2E)-4-hydroxy-3-methylbutenyl diphosphate
Step 1 of 1: 4-hydroxy-3-methylbut-2-enyl diphosphate reductase (EC 1.17.7.4). Genes: ispH (DSM101010T_36210, A0A7J0BNJ5)
  isopentenyl diphosphate + 2 oxidized [2Fe-2S]-[ferredoxin] + H2O = (2E)-4-hydroxy-3-methylbut-2-enyl diphosphate + 2 reduced [2Fe-2S]-[ferredoxin] + 2 H(+) [RHEA:24488]
  dimethylallyl diphosphate + 2 oxidized [2Fe-2S]-[ferredoxin] + H2O = (2E)-4-hydroxy-3-methylbut-2-enyl diphosphate + 2 reduced [2Fe-2S]-[ferredoxin] + 2 H(+) [RHEA:24825]

Pathway: dimethylallyl diphosphate biosynthesis (isoprenoid biosynthesis) in Desulfovibrio subterraneus.
